Pathway: Antifolate resistance - Ochotona princeps (American pika)
KEGG pathway opi01523
Organism: Ochotona princeps (American pika) (Eukaryotes > Animals > Mammals > Lagomorpha)
Derived from the reference map by orthology, which does not show that the pathway is active here.
Class: Human Diseases > Drug resistance: antineoplastic

Since the 1940s, antifolates have played a pivotal role in drug treatment of malignant, microbial, parasitic and chronic inflammatory diseases. The molecular basis of the anti-proliferative activity of antifolates relies on inhibition of key enzymes in folate metabolism, which results in disruption of purine and thymidylate biosynthesis, inhibition of DNA replication and cell death. The anti-inflammatory properties of antifolate have been most strongly related to its ability to block the release of pro-inflammatory cytokines such as tumour necrosis factor (TNF)-alpha or interleukin (IL)-1beta. Cells may develop resistance to an antifolate drug by virtue of impaired drug transport into cells, augmented drug export, impaired activation of antifolates through polyglutamylation, augmented hydrolysis of antifolate polyglutamates, increased expression and mutation of target enzymes, and the augmentation of cellular tetrahydrofolate-cofactor pools in cells.

## Interactions and regulation (reference wiring, genes placed by orthology)
BGC 945 inhibits TYMS.
Plevitrexed (INN) inhibits TYMS.
Talotrexin ammonium (USAN) inhibits DHFR.
Trimetrexate (USAN/INN) inhibits DHFR.
CHUK/IKBKB/IKBKG indirectly activates NFKB1/RELA.
NFKB1/RELA induces expression of TNF, IL1B and IL6.

## Genes
DHFR (101522551): dihydrofolate reductase [K00287; EC 1.5.1.3]
MTR (101529657): methionine synthase isoform X1 [K00548; EC 2.1.1.13]
TYMS (101531788): thymidylate synthase isoform X1 [K00560; EC 2.1.1.45]
SHMT2 (101520812): serine hydroxymethyltransferase, mitochondrial [K00600; EC 2.1.2.1]
SHMT1 (101533948): serine hydroxymethyltransferase, cytosolic isoform X1 [K00600; EC 2.1.2.1]
ATIC (101526198): bifunctional purine biosynthesis protein ATIC [K00602; EC 2.1.2.3, 3.5.4.10]
GGH (101527903): gamma-glutamyl hydrolase [K01307; EC 3.4.19.9]
FPGS (101531376): folylpolyglutamate synthase, mitochondrial isoform X1 [K01930; EC 6.3.2.17]
NFKB1 (101531611): LOW QUALITY PROTEIN: nuclear factor NF-kappa-B p105 subunit [K02580]
TNF (101525561): tumor necrosis factor isoform X2 [K03156]
CHUK (101536073): inhibitor of nuclear factor kappa-B kinase subunit alpha [K04467; EC 2.7.11.10]
IL1B (101529213): interleukin-1 beta [K04519]
RELA (101530066): transcription factor p65 [K04735]
IL6 (101531329): interleukin-6 precursor [K05405]
ABCC1 (101523526): LOW QUALITY PROTEIN: multidrug resistance-associated protein 1 [K05665; EC 7.6.2.3]
ABCC2 (101515999): ATP-binding cassette, subfamily C (CFTR/MRP), member 2 [K05666]
ABCC3 (101523060): ATP-binding cassette, subfamily C (CFTR/MRP), member 3 [K05667]
ABCC5 (101529745): ATP-binding cassette, subfamily C (CFTR/MRP), member 5 [K05668]
ABCC4 (101517777): multidrug resistance-associated protein 4 isoform X1 [K05673]
ABCG2 (101521332): broad substrate specificity ATP-binding cassette transporter ABCG2 [K05681]
IKBKB (101517015): inhibitor of nuclear factor kappa-B kinase subunit beta isoform X1 [K07209; EC 2.7.11.10]
IKBKG (101535976): NF-kappa-B essential modulator [K07210]
GART (101529478): trifunctional purine biosynthetic protein adenosine-3 [K11787; EC 6.3.4.13, 2.1.2.2, 6.3.3.1]
101517800: folate receptor alpha-like [K13649]
101518046: folate receptor alpha-like [K13649]
FOLR1 (101520838): folate receptor alpha [K13649]
105941850: LOW QUALITY PROTEIN: folate receptor alpha-like [K13649]
SLC19A1 (101532166): solute carrier family 19 (folate transporter), member 1 [K14609]
SLC46A1 (101521743): MFS transporter, PCFT/HCP family, solute carrier family 46 (folate transporter), member 1 [K14613]
MTHFR (101527929): methylenetetrahydrofolate reductase isoform X2 [K25004; EC 1.5.1.53]
